Gluconeogenesis in Chryseobacterium glaciei

Class: Carbohydrate biosynthesis. Proteins placed by automatic annotation (unreviewed entries).

Member: glucose-6-phosphate isomerase (EC 5.3.1.9). Genes: pgi (A0O34_10385, A0A172XV97)
  alpha-D-glucose 6-phosphate = beta-D-fructose 6-phosphate [RHEA:11816]
Member: triose-phosphate isomerase (EC 5.3.1.1). Genes: tpiA (A0O34_02550, A0A172XRK6)
  D-glyceraldehyde 3-phosphate = dihydroxyacetone phosphate [RHEA:18585]
Member: phosphoenolpyruvate carboxykinase (ATP) (EC 4.1.1.49). Genes: pckA (A0O34_07595, A0A172XTZ6)
  oxaloacetate + ATP = phosphoenolpyruvate + ADP + CO2 [RHEA:18617]
